Organism: Euhalothece natronophila Z-M001. Proteins placed by automatic annotation (unreviewed entries).

Member: phosphatidylglycerol--prolipoprotein diacylglyceryl transferase (EC 2.5.1.145). Genes: lgt (FRE64_02915, A0A5B8NKD5)
  L-cysteinyl-[prolipoprotein] + a 1,2-diacyl-sn-glycero-3-phospho-(1'-sn-glycerol) = an S-1,2-diacyl-sn-glyceryl-L-cysteinyl-[prolipoprotein] + sn-glycerol 1-phosphate + H(+) [RHEA:56712]

Pathway: lipoprotein biosynthesis (diacylglyceryl transfer) (protein modification) in Euhalothece natronophila Z-M001.
